S-adenosyl-L-methionine biosynthesis in Galdieria sulphuraria

Class: Amino-acid biosynthesis. Proteins placed by automatic annotation (unreviewed entries).

Sub-pathway: S-adenosyl-L-methionine from L-methionine
Step 1 of 1: methionine adenosyltransferase (EC 2.5.1.6). Genes: Gasu_03900 (M2XQV6), Gasu_57820 (M2XSA1)
  L-methionine + ATP + H2O = S-adenosyl-L-methionine + phosphate + diphosphate [RHEA:21080]

Not placed at a step:
Other members. Genes: Gasu_64200 (M2X7W7)
